Organism: Flavilitoribacter nigricans DSM 23189 = NBRC 102662. Proteins placed by automatic annotation (unreviewed entries).

Other members. Genes: CRP01_24280 (A0A2D0N6H4)

Pathway: purine nucleoside salvage (purine metabolism) in Flavilitoribacter nigricans DSM 23189 = NBRC 102662.
